Valine, leucine, and isoleucine metabolism in Dermabacter vaginalis AD1 86
Subsystem of EMBL GEMs Dermabacter vaginalis AD1 86, a genome-scale metabolic model of Dermabacter vaginalis AD1 86. It holds 14 reactions and 10 genes.
The model file names no subsystems; reactions are grouped by the subsystem or pathway that their identifiers have in BiGG, VMH, KEGG or MetaCyc, so a group may be only a fragment of its pathway.

- 2-Oxobutanoate + H+ + Pyruvate → (S)-2-Aceto-2-hydroxybutanoate + CO2 in the cytosol. 2-aceto-2-hydroxybutanoate synthase (EC 2.2.1.6), no gene assigned.
- (S)-2-Aceto-2-hydroxybutanoate + H+ + NADPH ⇌ (R)-2,3-Dihydroxy-3-methylpentanoate + NADP+ in the cytosol. Ketol-acid reductoisomerase (2-Acetolactate) (EC 1.1.1.86), encoded by WP_065247983.1.
- (R)-2,3-Dihydroxy-3-methylpentanoate → (S)-3-Methyl-2-oxopentanoate + H2O in the cytosol. Dihydroxy-acid dehydratase (2,3-dihydroxy-3-methylpentanoate) (EC 4.2.1.9), encoded by WP_065247986.1.
- 2-Oxoglutarate + L-Isoleucine ⇌ (S)-3-Methyl-2-oxopentanoate + L-Glutamate in the cytosol. Isoleucine transaminase (EC 2.6.1.42), encoded by WP_065247981.1.
- 2-Oxoglutarate + L-Leucine ⇌ 4-Methyl-2-oxopentanoate + L-Glutamate in the cytosol. Leucine transaminase (EC 2.6.1.67), encoded by WP_065247981.1.
- 2-Oxoglutarate + L-Valine ⇌ 3-Methyl-2-oxobutanoate + L-Glutamate in the cytosol. Valine transaminase (EC 2.6.1.6), encoded by WP_065247981.1.
- 3-Methyl-2-oxobutanoate + Acetyl-CoA + H2O → 3-Carboxy-3-hydroxy-4-methylpentanoate + CoA + H+ in the cytosol. 2-isopropylmalate synthase (EC 2.3.3.13), encoded by WP_055088698.1 or WP_065247980.1.
- 2-Isopropylmaleate + H2O ⇌ 3-Carboxy-3-hydroxy-4-methylpentanoate in the cytosol. 2-isopropylmalate hydratase (EC 4.2.1.33), encoded by WP_065247963.1 and WP_065247964.1.
- H+ + 2 Pyruvate → (S)-2-Acetolactate + CO2 in the cytosol. Acetolactate synthase (EC 2.2.1.6), encoded by WP_065247984.1 and WP_065247985.1.
- (R)-2,3-Dihydroxy-3-methylbutanoate + NADP+ ⇌ (S)-2-Acetolactate + H+ + NADPH in the cytosol. Ketol-acid reductoisomerase (2,3-dihydroxy-3-methylbutanoate) (EC 1.1.1.86), encoded by WP_065247983.1.
- (R)-2,3-Dihydroxy-3-methylbutanoate → 3-Methyl-2-oxobutanoate + H2O in the cytosol. Dihydroxy-acid dehydratase (2,3-dihydroxy-3-methylbutanoate) (EC 4.2.1.9), encoded by WP_065247986.1.
- 3-Carboxy-2-hydroxy-4-methylpentanoate + NAD+ → 3-Carboxy-4-methyl-2-oxopentanoate + H+ + NADH in the cytosol. 3-isopropylmalate dehydrogenase (EC 1.1.1.85), encoded by WP_065247982.1.
- 3-Carboxy-4-methyl-2-oxopentanoate + H+ → 4-Methyl-2-oxopentanoate + CO2 in the cytosol. 2-Oxo-4-methyl-3-carboxypentanoate decarboxylation (EC 1.1.1.85), spontaneous (no gene).
- 3-Carboxy-2-hydroxy-4-methylpentanoate ⇌ 2-Isopropylmaleate + H2O in the cytosol. 3-isopropylmalate dehydratase (EC 4.2.1.33), encoded by WP_065247963.1 and WP_065247964.1.

Genes: WP_065247984.1, WP_065247985.1, WP_065247986.1, WP_065247981.1, WP_065247982.1, WP_065247963.1, WP_065247964.1, WP_055088698.1, WP_065247980.1, WP_065247983.1